Phosphatidylethanolamine biosynthesis in Paenibacillus montanisoli

Class: Phospholipid metabolism. Proteins placed by automatic annotation (unreviewed entries).

Sub-pathway: phosphatidylethanolamine from CDP-diacylglycerol
Step 2 of 2: phosphatidylserine decarboxylase (EC 4.1.1.65). Genes: psd (DL346_02580, A0A328UBA4)
  a 1,2-diacyl-sn-glycero-3-phospho-L-serine + H(+) = a 1,2-diacyl-sn-glycero-3-phosphoethanolamine + CO2 [RHEA:20828]
